Sulfate assimilation in Kockovaella imperatae

Class: Sulfur metabolism. Proteins placed by automatic annotation (unreviewed entries).

Member: adenylyl-sulfate kinase (EC 2.7.1.25); sulfate adenylyltransferase (EC 2.7.7.4). Genes: MET3 (BD324DRAFT_575130, A0A1Y1URQ0)
  adenosine 5'-phosphosulfate + ATP = 3'-phosphoadenylyl sulfate + ADP + H(+) [RHEA:24152]
  sulfate + ATP + H(+) = adenosine 5'-phosphosulfate + diphosphate [RHEA:18133]
